Organism: Abyssogena phaseoliformis symbiont OG214, genome GCF_016592595.1 (Gammaproteobacteria); 33 of 67 orthologous groups of one pathway present.

- DusA, tRNA-dihydrouridine synthase (COG0042; EC 1.3.1.91): CVPH_RS02750 (WP_201342407.1, 319 aa)
- MiaA, tRNA A37 N6-isopentenylltransferase MiaA (COG0324; EC 2.5.1.75): CVPH_RS05865 (WP_201340806.1, 305 aa)
- MiaB, tRNA A37 methylthiotransferase MiaB (COG0621; EC 2.8.4.3): CVPH_RS05740 (WP_201340782.1, 439 aa)
- TsaB, tRNA A37 threonylcarbamoyladenosine modification protein TsaB (COG1214): CVPH_RS03115 (WP_201342026.1, 219 aa)
- TsaC, tRNA A37 threonylcarbamoyladenosine synthetase subunit TsaC/SUA5/YrdC (COG0009; EC 2.7.7.87): CVPH_RS04830 (WP_201342360.1, 178 aa), CVPH_RS06880 (WP_201341040.1, 204 aa)
- TsaD, tRNA A37 threonylcarbamoyltransferase TsaD (COG0533; EC 2.3.1.234): CVPH_RS07510 (WP_201341146.1, 349 aa)
- TsaE, tRNA A37 threonylcarbamoyladenosine biosynthesis protein TsaE (COG0802): CVPH_RS06700 (WP_225879669.1, 152 aa)
- TcdA, tRNA A37 threonylcarbamoyladenosine dehydratase (COG1179): CVPH_RS07160 (WP_201341088.1, 245 aa)
- TrmB, tRNA G46 N7-methylase TrmB (COG0220; EC 2.1.1.33): CVPH_RS09040 (WP_201341393.1, 224 aa)
- TrmD, tRNA G37 N-methylase TrmD (COG0336; EC 2.1.1.228): CVPH_RS01045 (WP_201341699.1, 226 aa)
- MnmA, tRNA U34 2-thiouridine synthase MnmA/TrmU, contains the PP-loop ATPase domain (COG0482; EC 2.8.1.13): CVPH_RS05760 (WP_201340786.1, 363 aa), CVPH_RS06860 (WP_201341023.1, 348 aa)
- MnmE, tRNA U34 5-carboxymethylaminomethyl modifying GTPase MnmE/TrmE (COG0486): CVPH_RS09155 (WP_201341411.1, 447 aa)
- MnmG, tRNA U34 5-carboxymethylaminomethyl modifying enzyme MnmG/GidA (COG0445): CVPH_RS08720 (WP_201341344.1, 622 aa)
- PcnB, tRNA nucleotidyltransferase/poly(A) polymerase (COG0617; EC 2.7.7.72): CVPH_RS00600 (WP_201341626.1, 362 aa), CVPH_RS04945 (WP_201340646.1, 379 aa)
- QueC, 7-cyano-7-deazaguanine synthase (queuosine biosynthesis) (COG0603; EC 6.3.4.20): CVPH_RS04265 (WP_201342265.1, 230 aa)
- QueD, 6-pyruvoyl-tetrahydropterin synthase (COG0720; EC 4.1.2.50): CVPH_RS01595 (WP_201341795.1, 125 aa)
- QueE, 7-carboxy-7-deazaguanine synthase NrdG/QueE (COG0602; EC:4.3.99.3): CVPH_RS02635 (WP_201341953.1, 213 aa)
- QueFC, NADPH-dependent 7-cyano-7-deazaguanine reductase QueF, C-terminal domain (COG0780; EC 1.7.1.13): CVPH_RS04950 (WP_201340647.1, 132 aa)
- SelU, tRNA 2-selenouridine synthase SelU, contains rhodanese domain (COG2603; EC 2.5.1.-): CVPH_RS04525 (WP_201342310.1, 365 aa)
- SpoU, tRNA G18 (ribose-2'-O)-methylase SpoU (COG0566; EC 2.1.1.34): CVPH_RS04445 (WP_201342294.1, 260 aa)
- TadA, tRNA(Arg) A34 adenosine deaminase TadA (COG0590; EC 3.5.4.33): CVPH_RS07015 (WP_201341063.1, 157 aa)
- RluF, tRNA(Tyr)-35 pseudouridylate synthase RluF (COG1187): CVPH_RS01865 (WP_201341828.1, 242 aa)
- Tgt, Queuine/archaeosine tRNA-ribosyltransferase (COG0343; EC 2.4.2.29): CVPH_RS06180 (WP_201340857.1, 369 aa)
- TilS, tRNA(Ile)-lysidine synthase TilS/MesJ or tRNA-C32 2-thiocytidine synthase TtcA (COG0037; EC 6.3.4.19;EC 2.8.1.-): CVPH_RS04160 (WP_225879804.1, 230 aa), CVPH_RS08125 (WP_201341245.1, 390 aa)
- Trm4, tRNA-C34 or C48 C5-methylase Trm4/Trm9 (COG0144; EC:2.1.1.229;EC 2.1.1.-): CVPH_RS09865 (WP_225879735.1, 65 aa), CVPH_RS09875 (WP_225879736.1, 61 aa), CVPH_RS09880 (WP_225879737.1, 175 aa)
- Trm7, tRNA-C32/G34 (ribose-2'-O)-methylase Trm7 (COG0293; EC 2.1.1.205): CVPH_RS02000 (WP_201341852.1, 207 aa)
- TrmA, tRNA/tmRNA/rRNA uracil-C5-methylase, TrmA/RlmC/RlmD family (COG2265; EC 2.1.1.35;EC 2.1.1.189;EC 2.1.1.190): CVPH_RS01685 (WP_201341805.1, 438 aa)
- TrmJ, tRNA-C32,U32 (ribose-2'-O)-methylase TrmJ or a related methyltransferase (COG0565; EC 2.1.1.200): CVPH_RS04870 (WP_201342367.1, 252 aa)
- Dcm, tRNA-C38 C5-methylase DNMT2/TRDMT1 (COG0270; EC 2.1.1.204): CVPH_RS03500 (WP_201342127.1, 158 aa)
- CmoM, tRNA-U34 5-carboxymethoxyuridine methylase CmoM (COG2227; EC:2.1.1.-): CVPH_RS03950 (WP_201342211.1, 232 aa)
- TapT, tRNA-U47 aminocarboxypropyltransferase TapT (COG1187; EC:2.5.1.25): CVPH_RS01865 (WP_201341828.1, 242 aa)
- TrmL, tRNA(Leu) C34 or U34 (ribose-2'-O)-methylase TrmL, contains SPOUT domain (COG0219; EC 2.1.1.207): CVPH_RS06090 (WP_201340843.1, 153 aa)
- TruA, tRNA-U38,U39,U40 pseudouridine synthase TruA (COG0101; EC 5.4.99.12): CVPH_RS07540 (WP_201341151.1, 247 aa)
Not found in this genome: MiaE (COG4445), Bud32 (COG3642), Pcc1 (COG2892), Trm11 (COG1041), MnmC (COG4121), QueA (COG0809), QueG (COG1600), CCA1 (COG1746), Cgi121 (COG1617), Gcd14 (COG2519), Pus10 (COG1258), SEN2 (COG1676), Tan1 (COG1818), Thg1 (COG4021), TiaS (COG1571), TmcA (COG1444), TmcAL (COG1323), Trl1 (COG5324), Trm5 (COG2520), TrmFO (COG1206), CmoB (COG0500), TrmK (COG2384), TrmN6 (COG4123), TrmO (COG1720), TrmR (COG4122), TrmY (COG1901), Trm1 (COG1867), Trm10 (COG2419), Trm14 (COG0116), TruB (COG0130), TruD (COG0585), Tyw1 (COG0731), Tyw3 (COG1590),  (COG2117)

Pathway or system: tRNA modification.
